Protoporphyrin-IX biosynthesis in Paremcibacter congregatus

Class: Porphyrin-containing compound metabolism. Proteins placed by automatic annotation (unreviewed entries).

Sub-pathway: 5-aminolevulinate from glycine
Step 1 of 1: 5-aminolevulinate synthase (EC 2.3.1.37). Genes: hemA (CRD36_15190, A0A2G4YN38)
  succinyl-CoA + glycine + H(+) = 5-aminolevulinate + CO2 + CoA [RHEA:12921]

Sub-pathway: coproporphyrinogen-III from 5-aminolevulinate
Step 1 of 4: porphobilinogen synthase (EC 4.2.1.24). Genes: CRD36_15200 (A0A2G4YN11)
  2 5-aminolevulinate = porphobilinogen + 2 H2O + H(+) [RHEA:24064]
Step 2 of 4: hydroxymethylbilane synthase (EC 2.5.1.61). Genes: hemC (CRD36_13520, A0A2G4YPU0)
  4 porphobilinogen + H2O = hydroxymethylbilane + 4 NH4(+) [RHEA:13185]
Step 3 of 4: uroporphyrinogen-III synthase (EC 4.2.1.75). Genes: CRD36_13525 (A0A2G4YRX3)
  hydroxymethylbilane = uroporphyrinogen III + H2O [RHEA:18965]
Step 4 of 4: uroporphyrinogen decarboxylase (EC 4.1.1.37). Genes: hemE (CRD36_13725, A0A2G4YPK8)
  uroporphyrinogen III + 4 H(+) = coproporphyrinogen III + 4 CO2 [RHEA:19865]

Sub-pathway: protoporphyrinogen-IX from coproporphyrinogen-III (AdoMet route)
Step 1 of 1: coproporphyrinogen dehydrogenase (EC 1.3.98.3). Genes: hemN (CRD36_12630, A0A2G4YP11)
  coproporphyrinogen III + 2 S-adenosyl-L-methionine = protoporphyrinogen IX + 2 5'-deoxyadenosine + 2 L-methionine + 2 CO2 [RHEA:15425]

Sub-pathway: protoporphyrinogen-IX from coproporphyrinogen-III (O2 route)
Step 1 of 1: coproporphyrinogen oxidase (EC 1.3.3.3). Genes: hemF (CRD36_14980, A0A2G4YMZ0)
  coproporphyrinogen III + O2 + 2 H(+) = protoporphyrinogen IX + 2 CO2 + 2 H2O [RHEA:18257]

Sub-pathway: protoporphyrin-IX from protoporphyrinogen-IX
Step 1 of 1. Genes: CRD36_13715 (A0A2G4YPJ6)
  protoporphyrinogen IX + 3 A = protoporphyrin IX + 3 AH2 [RHEA:62000]
